Glycerophospholipid metabolism in Methylocella tundrae

Class: Membrane lipid metabolism. Proteins placed by automatic annotation (unreviewed entries).

Member: glycerol-3-phosphate dehydrogenase [NAD(P)(+)] (EC 1.1.1.94); glycerol-3-phosphate dehydrogenase (NAD(+)) (EC 1.1.1.8). Genes: gpsA (MPC4_40017, A0A8B6M932)
  sn-glycerol 3-phosphate + NAD(+) = dihydroxyacetone phosphate + NADH + H(+) [RHEA:11092]
  sn-glycerol 3-phosphate + NADP(+) = dihydroxyacetone phosphate + NADPH + H(+) [RHEA:11096]
